Organism: Propioniciclava flava. Proteins placed by automatic annotation (unreviewed entries).

Member: beta-ketoacyl-[acyl-carrier-protein] synthase III (EC 2.3.1.180). Genes: fabH (C1706_00070, A0A4Q2EHZ1)
  malonyl-[ACP] + acetyl-CoA + H(+) = 3-oxobutanoyl-[ACP] + CO2 + CoA [RHEA:12080]
Member: beta-ketoacyl-[acyl-carrier-protein] synthase I (EC 2.3.1.41); beta-ketoacyl-[acyl-carrier-protein] synthase II (EC 2.3.1.179). Genes: fabF (C1706_00060, A0A4Q2EMD9)
  a fatty acyl-[ACP] + malonyl-[ACP] + H(+) = a 3-oxoacyl-[ACP] + holo-[ACP] + CO2 [RHEA:22836]
  (9Z)-hexadecenoyl-[ACP] + malonyl-[ACP] + H(+) = 3-oxo-(11Z)-octadecenoyl-[ACP] + holo-[ACP] + CO2 [RHEA:55040]
Other members. Genes: acpP (C1706_00065, A0A4Q2EKD3)

Pathway: fatty acid biosynthesis (lipid metabolism) in Propioniciclava flava.
